Ligases: forming carbon-nitrogen bonds (EC 6.3) in the metabolic network rhea_CRYNJ of Cryptococcus neoformans var. neoformans serotype D (strain JEC21 / ATCC MYA-565) (Filobasidiella neoformans)

- glutamine synthetase: ADP + H(+) + L-glutamine + phosphate <=> ATP + NH4(+) + L-glutamate [generic compartment 1]. Genes: CNA04370. EC 6.3.1.2
- glutaminyl-tRNA synthase (glutamine-hydrolyzing): L-glutamyl-tRNA(Gln) + ATP + L-glutamine + H2O <=> ADP + L-glutamate + L-Glutaminyl-tRNA(Gln) + phosphate [generic compartment 1]. Genes: CNG00570. EC 6.3.5.7
- GMP synthase (glutamine-hydrolyzing): GMP + diphosphate + AMP + 2 H(+) + L-glutamate <=> XMP + ATP + L-glutamine + H2O [generic compartment 1]. Genes: CNK02180. EC 6.3.5.2
- adenylosuccinate synthase: IMP + GTP + L-aspartate + 2 H(+) <=> GDP + N6-(1,2-Dicarboxyethyl)-AMP + phosphate [generic compartment 1]. Genes: CNC04750. EC 6.3.4.4
